Hydroxycinnamic acid serotonin amides biosynthesis

Organism: Brassica rapa
Source: Plant Reactome R-BRA-1119344; GO: obsolete serotonin biosynthetic process from L-tryptophan (GO:0006587)

Inferred computationally, by protein orthology, from the curated rice pathway; names of forms and residue numbers follow that pathway's proteins.

Part of: Secondary metabolism

Steps:

Step 1: Aromatic-L-amino-acid decarboxylase
Equation: L-Trp => CO2 + tryptamine
Location: cytosol
Catalyst: Homologues of Tryptophan decarboxylase (LOC_OS07G25590.1), aromatic-L-amino-acid decarboxylase activity (EC 4.1.1.28)
Where:
  L-Trp = L-tryptophan zwitterion
  Homologues of Tryptophan decarboxylase (LOC_OS07G25590.1) = any of A09p072610.1_BraROA, A07p000520.1_BraROA, A07p000500.1_BraROA, A09p014350.1_BraROA, A01p009700.1_BraROA, A09p014310.1_BraROA
Leads on, in another pathway, to: Strictosidine synthase (in Secologanin and strictosidine biosynthesis); tryptamine+H2O+O2->ammonia+indole acetaldehyde+H2O2 (in IAA biosynthesis I); tryptamine+O2+NADPH->N-hydroxyl-tryptamine+H2O+NADP+ (in IAA biosynthesis I)

Participating genes (6): A01p009700.1_BraROA, A07p000500.1_BraROA, A07p000520.1_BraROA, A09p014310.1_BraROA, A09p014350.1_BraROA, A09p072610.1_BraROA